Pathway: spirapril pharmacodynamics pathway
Species: Chlorocebus sabaeus
Database: Rat Genome Database Pathway Ontology annotations
Description: The pathway of spirapril-target interaction and of the biochemical or physiological responses to drug. The drug is an ACE inhibitor used for the treatment of hypertension and also for other cardiovascular and kidney diseases. Genetic variations can cause differences in the response of the organism to the drug.
Identifier: PW:0001827
Parent terms: is a ACE inhibitor pharmacodynamics pathway; is a spirapril drug pathway
Evidence codes: ISO sequence orthology

Genes annotated directly (3):
- AGT (angiotensinogen): ISO from SMPDB
- AGTR1 (angiotensin II receptor type 1): ISO from SMPDB
- REN (renin): ISO from SMPDB
